MapMan bin: protein > synthesis > ribosomal protein > prokaryotic > non-organellar
Species: Physcomitrium patens
Database: MapMan bin assignment (MapMan 3, cosmoss V1.6)
Identifier: 29.2.1.1.4
Parent bin: protein > synthesis > ribosomal protein > prokaryotic
Child terms with annotated genes: protein > synthesis > ribosomal protein > prokaryotic > non-organellar > 30S subunit (1); protein > synthesis > ribosomal protein > prokaryotic > non-organellar > 50S subunit (11)

protein > synthesis > ribosomal protein > prokaryotic > non-organellar > 30S subunit (1):
Pp1s257_84V6.1

protein > synthesis > ribosomal protein > prokaryotic > non-organellar > 50S subunit (11):
- Pp1s10_254V6.1
- Pp1s212_78V6.1
- Pp1s347_31V6.1
- Pp1s324_20V6.1
- Pp1s345_41V6.1
- Pp1s134_168V6.1
- Pp1s152_173V6.1
- Pp1s440_13V6.1
- Pp1s9_435V6.1
- Pp1s16_247V6.1
- Pp1s365_36V6.1
